Pathway: Meiosis - yeast - Torulaspora delbrueckii
KEGG pathway tdl04113
Organism: Torulaspora delbrueckii (Eukaryotes > Fungi > Ascomycetes > Saccharomycetes)
Projected from a reference pathway through KEGG orthologs, so not all of it need apply to this organism.
Class: Cellular Processes > Cell growth and death

During meiosis, a single round of DNA replication is followed by two rounds of chromosome segregation, called meiosis I and meiosis II. At meiosis I, one pair of sister chromatids recombines with, then segregates from, its homologous pair, while the sister chromatids segregate from each other at meoisis II. In yeast, the switch to enter growth phase or meiosis phase is controlled by nutritional signals. At the onset of meiosis, nutritional signaling pathways converge on transcriptional regulation of Ime1. Ime1 is a transcriptional activator to promote expression of early meiosis-specific genes required for pre-meiotic DNA replication and meiotic recombination. Two of the early meiosis-specific genes, a transcriptional activator, Ndt80, and a CDK2 homolog, Ime2, are required for the transcription of middle meiosis-specific genes, which includes B-type cyclin genes and genes involved in spore wall formation. Polo-like kinase Cdc5, whose expression is activated by Ndt80, is required for the critical step in meiotic progression. Cdc5 regulates sister-kinetochore co-orientation by promoting the localization of Mam1 and Lrs4, components of the co-orientation complex, to kinetochores. Cdc5 also phosphorylates the meiotic cohesin subunit Rec8, which is essential for its cleavage and removal by separase. Moreover, Cdc5 promotes the release of protein phosphatase Cdc14 from the nuclezus, which is required for anaphase I spindle disassembly and exit from meiosis I. The centromeric protein Sgo1 is a key regulator of meiotic chromosome segregation. Sgo1 with PP2A may protect pericentromeric but not arm cohesion of sister chromatids during meiosis I. Sgo1 then disappears at meiosis II to allow sister chromatids to separate.

Interactions and regulation (reference wiring, genes placed by orthology):
* D-Glucose is linked to the complex of TDEL0D04660 + TDEL0H00740 (relation type not given).
* The complex of TDEL0D04660 + TDEL0H00740 activates TDEL0E04230.
* TDEL0F01360 activates TDEL0E04230.
* TDEL0A04110/TDEL0B04530/TDEL0F01790 indirectly inhibits TDEL0G04180 by phosphorylation.
* The complex of TDEL0G04180 + TDEL0H01750 indirectly activates TDEL0E02930.
* The complex of TDEL0G04180 + TDEL0H01750 indirectly inhibits TDEL0F02980 by phosphorylation.
* TDEL0E02930 represses expression of TDEL0B04970, TDEL0D03730, TDEL0C06780 and TDEL0B01080.
* TDEL0B04970 induces expression of TDEL0D03730, TDEL0C06780, TDEL0B01080, TDEL0C02140 and TDEL0G04380.
* TDEL0G04380 inhibits TDEL0C01330 by phosphorylation.
* TDEL0G04380 indirectly activates TDEL0C01450, TDEL0A04160 and TDEL0D02170.
* TDEL0D02170 indirectly activates TDEL0B01250.
* TDEL0B01250 inhibits TDEL0G01280 by phosphorylation.
* TDEL0C01450 binds TDEL0A04160.
* TDEL0F02980 inhibits TDEL0B01250 by phosphorylation.
* TDEL0H04100 activates TDEL0G04180 by phosphorylation.
* The complex of TDEL0G01460 + TDEL0G03860 + TDEL0H04390 binds TDEL0A01250.
* The complex of TDEL0G01460 + TDEL0G03860 + TDEL0H04390 activates TDEL0C05380.
* TDEL0C05380 activates TDEL0G04180, TDEL0F05510, TDEL0D02040 and TDEL0A06220 by phosphorylation.
* TDEL0A06220 activates TDEL0G04380 by phosphorylation.
* TDEL0F05510 activates TDEL0A06220.
* TDEL0F05510 indirectly activates TDEL0D02040.
* TDEL0D02040 activates TDEL0F03920 by phosphorylation.
* TDEL0F03920 inhibits TDEL0F03240.
* TDEL0F03240 inhibits the complex of TDEL0D01620 + TDEL0C00960 + TDEL0C01330 + TDEL0H02460 and TDEL0D02170.
* TDEL0A01250 activates TDEL0C05380.
* The complex of TDEL0E03820 + TDEL0G01570 inhibits the complex of TDEL0F00700 group (TDEL0F00700, TDEL0F04470, TDEL0C02720, TDEL0F03970, TDEL0A06340, TDEL0B07600, TDEL0G00960, TDEL0F04180, TDEL0D06300, TDEL0H03370, TDEL0A04860) + TDEL0A01730.
* The complex of TDEL0F00700 group + TDEL0A01730 inhibits TDEL0F03920 by ubiquitination.
* TDEL0F03240 inhibits the complex of TDEL0D01620 + TDEL0C00960 + TDEL0C01330 + TDEL0H02460.
* TDEL0E04680 indirectly activates TDEL0B02460.
* TDEL0B02460 binds the complex of TDEL0H03450 + TDEL0H03620/TDEL0C02450.
* The complex of TDEL0H03450 + TDEL0H03620/TDEL0C02450 indirectly activates TDEL0C01330.
* TDEL0B07540 inhibits the complex of TDEL0F00700 group + TDEL0G01280.
* The complex of TDEL0F00700 group + TDEL0G01280 inhibits TDEL0F03920 and TDEL0G00780 by ubiquitination.
* The complex of TDEL0B01250 + TDEL0H04150 activates the complex of TDEL0C06420 + TDEL0C02690 by phosphorylation.
* The complex of TDEL0C06420 + TDEL0C02690 induces expression of TDEL0A07070.
* TDEL0C05820 inhibits TDEL0E01860.
* TDEL0E01860 induces expression of TDEL0A07070.
* TDEL0C07000 inhibits TDEL0E01860.
* TDEL0C03710/TDEL0E05220 inhibits TDEL0B06910 by phosphorylation.
* TDEL0C03710/TDEL0E05220 activates TDEL0B06530 by phosphorylation.
* TDEL0C03710/TDEL0E05220 inhibits TDEL0C00590 by phosphorylation.
* TDEL0C00590 activates TDEL0F05400 by phosphorylation.
* TDEL0F05400 represses expression of TDEL0D01220.
* TDEL0D01220 activates TDEL0C00280 and TDEL0B04970 by phosphorylation.
* TDEL0D01220 inhibits TDEL0E02930 by phosphorylation.
* TDEL0C00280 inhibits the complex of TDEL0B01250 + TDEL0F03360.
* The complex of TDEL0B01250 + TDEL0F03360 activates TDEL0F03050 by phosphorylation.
* TDEL0F03050 binds TDEL0D00910 group (TDEL0D00910, TDEL0D03510, TDEL0E04160, TDEL0H00550, TDEL0C06070, TDEL0B05110).
* TDEL0D00910 group binds TDEL0G04010 group (TDEL0G04010, TDEL0B03150, TDEL0F01110, TDEL0B04400, TDEL0C02620, TDEL0D05770).
* TDEL0G04010 group binds TDEL0C01430.
* TDEL0C01430 binds TDEL0F03050.
* TDEL0G03220 activates TDEL0F05400 by phosphorylation.
* TDEL0F04190 binds TDEL0G04010 group.
* The complex of TDEL0D04390 + TDEL0D03280 activates TDEL0G04010 group by phosphorylation.

Genes:
* TDEL0F00460 (TDEL_0F00460): hypothetical protein [K07203; EC 2.7.11.1]
* TDEL0H04150 (TDEL_0H04150): hypothetical protein [K06646]
* TDEL0B01250 (TDEL_0B01250): hypothetical protein [K04563; EC 2.7.11.22]
* TDEL0C02690 (TDEL_0C02690): hypothetical protein [K06649]
* TDEL0C06420 (TDEL_0C06420): hypothetical protein [K06648]
* TDEL0A07070 (TDEL_0A07070): hypothetical protein [K06650]
* TDEL0C05820 (TDEL_0C05820): hypothetical protein [K09358]
* TDEL0C07000 (TDEL_0C07000): hypothetical protein [K09359]
* TDEL0E01860 (TDEL_0E01860): hypothetical protein [K09235]
* TDEL0E02290 (TDEL_0E02290): hypothetical protein [K08139]
* TDEL0E02280 (TDEL_0E02280): hypothetical protein [K08139]
* TDEL0E00200 (TDEL_0E00200): hypothetical protein [K08139]
* TDEL0E02300 (TDEL_0E02300): hypothetical protein [K08139]
* TDEL0A04250 (TDEL_0A04250): hypothetical protein [K08139]
* TDEL0E02310 (TDEL_0E02310): hypothetical protein [K08139]
* TDEL0C02370 (TDEL_0C02370): hypothetical protein [K08139]
* TDEL0A00420 (TDEL_0A00420): hypothetical protein [K08139]
* TDEL0C00150 (TDEL_0C00150): hypothetical protein [K08139]
* TDEL0A04780 (TDEL_0A04780): hypothetical protein [K12761; EC 2.7.11.1]
* TDEL0D04660 (TDEL_0D04660): hypothetical protein [K12762]
* TDEL0H00740 (TDEL_0H00740): hypothetical protein [K04630]
* TDEL0F01360 (TDEL_0F01360): hypothetical protein [K07827]
* TDEL0E04230 (TDEL_0E04230): hypothetical protein [K01768; EC 4.6.1.1]
* TDEL0C03710 (TDEL_0C03710): hypothetical protein [K04345; EC 2.7.11.11]
* TDEL0E05220 (TDEL_0E05220): hypothetical protein [K04345; EC 2.7.11.11]
* TDEL0B06910 (TDEL_0B06910): hypothetical protein [K09468]
* TDEL0B06530 (TDEL_0B06530): hypothetical protein [K12763]
* TDEL0D01220 (TDEL_0D01220): hypothetical protein [K12765; EC 2.7.11.1]
* TDEL0C00280 (TDEL_0C00280): hypothetical protein [K03085]
* TDEL0F03360 (TDEL_0F03360): hypothetical protein [K06651]
* TDEL0F03050 (TDEL_0F03050): hypothetical protein [K02213]
* TDEL0C01430 (TDEL_0C01430): hypothetical protein [K12414]
* TDEL0D00910 (TDEL_0D00910): hypothetical protein [K02603]
* TDEL0D03510 (TDEL_0D03510): hypothetical protein [K02604]
* TDEL0E04160 (TDEL_0E04160): hypothetical protein [K02605]
* TDEL0H00550 (TDEL_0H00550): hypothetical protein [K02606]
* TDEL0C06070 (TDEL_0C06070): hypothetical protein [K02607]
* TDEL0B05110 (TDEL_0B05110): hypothetical protein [K02608]
* TDEL0B04400 (TDEL_0B04400): hypothetical protein [K02540; EC 5.6.2.3]
* TDEL0C02620 (TDEL_0C02620): hypothetical protein [K02541; EC 5.6.2.3]
* TDEL0F01110 (TDEL_0F01110): hypothetical protein [K02212; EC 5.6.2.3]
* TDEL0G04010 (TDEL_0G04010): hypothetical protein [K02209; EC 5.6.2.3]
* TDEL0D05770 (TDEL_0D05770): hypothetical protein [K02542; EC 5.6.2.3]
* TDEL0B03150 (TDEL_0B03150): hypothetical protein [K02210; EC 5.6.2.3]
* TDEL0F04190 (TDEL_0F04190): hypothetical protein [K06628]
* TDEL0D04390 (TDEL_0D04390): hypothetical protein [K02214; EC 2.7.11.1]
* TDEL0D03280 (TDEL_0D03280): hypothetical protein [K02309]
* TDEL0G03220 (TDEL_0G03220): hypothetical protein [K12766; EC 2.7.11.1]
* TDEL0C00590 (TDEL_0C00590): hypothetical protein [K12767; EC 2.7.11.36]
* TDEL0F05400 (TDEL_0F05400): hypothetical protein [K09243]
* TDEL0H03420 (TDEL_0H03420): hypothetical protein [K10878]
* TDEL0F03760 (TDEL_0F03760): hypothetical protein [K10872]
* TDEL0E03320 (TDEL_0E03320): hypothetical protein [K12768]
* TDEL0B04970 (TDEL_0B04970): hypothetical protein [K12769]
* TDEL0D03730 (TDEL_0D03730): hypothetical protein [K12770]
* TDEL0C06780 (TDEL_0C06780): hypothetical protein [K12771; EC 2.7.11.1]
* TDEL0B01080 (TDEL_0B01080): hypothetical protein [K12772]
* TDEL0C02140 (TDEL_0C02140): hypothetical protein [K06659]
* TDEL0G04380 (TDEL_0G04380): hypothetical protein [K06660; EC 2.7.11.21]
* TDEL0A05490 (TDEL_0A05490): hypothetical protein [K12575]
* TDEL0D02170 (TDEL_0D02170): hypothetical protein [K06639; EC 3.1.3.16, 3.1.3.48]
* TDEL0C01450 (TDEL_0C01450): hypothetical protein [K12774]
* TDEL0A04160 (TDEL_0A04160): hypothetical protein [K12775]
* TDEL0A04110 (TDEL_0A04110): hypothetical protein [K06269; EC 3.1.3.16]
* TDEL0B04530 (TDEL_0B04530): hypothetical protein [K06269; EC 3.1.3.16]
* TDEL0F01790 (TDEL_0F01790): hypothetical protein [K06269; EC 3.1.3.16]
* TDEL0H04100 (TDEL_0H04100): hypothetical protein [K12776; EC 2.7.11.1]
* TDEL0G04180 (TDEL_0G04180): hypothetical protein [K12777]
* TDEL0H01750 (TDEL_0H01750): hypothetical protein [K12778]
* TDEL0E02930 (TDEL_0E02930): hypothetical protein [K12779]
* TDEL0F02980 (TDEL_0F02980): hypothetical protein [K03114; EC 2.7.11.1]
* TDEL0G03860 (TDEL_0G03860): hypothetical protein [K02544]
* TDEL0G01460 (TDEL_0G01460): hypothetical protein [K06663]
* TDEL0H04390 (TDEL_0H04390): hypothetical protein [K02830; EC 3.1.11.2]
* TDEL0A01250 (TDEL_0A01250): hypothetical protein [K06662]
* TDEL0C05380 (TDEL_0C05380): hypothetical protein [K02543]
* TDEL0F05510 (TDEL_0F05510): hypothetical protein [K06661]
* TDEL0A06220 (TDEL_0A06220): hypothetical protein [K02831; EC 2.7.11.-]
* TDEL0D02040 (TDEL_0D02040): hypothetical protein [K02216; EC 2.7.11.1]
* TDEL0F03920 (TDEL_0F03920): hypothetical protein [K02627]
* TDEL0F03240 (TDEL_0F03240): hypothetical protein [K02365; EC 3.4.22.49]
* TDEL0C00960 (TDEL_0C00960): hypothetical protein [K06636]
* TDEL0D01620 (TDEL_0D01620): hypothetical protein [K06669]
* TDEL0C01330 (TDEL_0C01330): hypothetical protein [K12780]
* TDEL0H02460 (TDEL_0H02460): hypothetical protein [K06671]
* TDEL0E03820 (TDEL_0E03820): hypothetical protein [K02537]
* TDEL0G01570 (TDEL_0G01570): hypothetical protein [K06679]
* TDEL0F00700 (TDEL_0F00700): hypothetical protein [K03348]
* TDEL0F04470 (TDEL_0F04470): hypothetical protein [K03349]
* TDEL0C02720 (TDEL_0C02720): hypothetical protein [K03350]
* TDEL0F03970 (TDEL_0F03970): hypothetical protein [K03351]
* TDEL0A06340 (TDEL_0A06340): hypothetical protein [K03352]
* TDEL0B07600 (TDEL_0B07600): hypothetical protein [K03353]
* TDEL0G00960 (TDEL_0G00960): hypothetical protein [K03355]
* TDEL0F04180 (TDEL_0F04180): hypothetical protein [K03356]
* TDEL0D06300 (TDEL_0D06300): hypothetical protein [K03357]
* TDEL0H03370 (TDEL_0H03370): hypothetical protein [K03358]
* TDEL0A04860 (TDEL_0A04860): hypothetical protein [K12416]
* TDEL0A01730 (TDEL_0A01730): hypothetical protein [K03363]
* TDEL0E04680 (TDEL_0E04680): hypothetical protein [K02178; EC 2.7.11.1]
* TDEL0B02460 (TDEL_0B02460): hypothetical protein [K11582]
* TDEL0H03450 (TDEL_0H03450): hypothetical protein [K11584]
* TDEL0C02450 (TDEL_0C02450): hypothetical protein [K04382; EC 3.1.3.16]
* TDEL0H03620 (TDEL_0H03620): hypothetical protein [K03456]
* TDEL0B07540 (TDEL_0B07540): hypothetical protein [K12781]
* TDEL0G01280 (TDEL_0G01280): hypothetical protein [K12782]
* TDEL0G00780 (TDEL_0G00780): hypothetical protein [K12783]
* TDEL0D04460 (TDEL_0D04460): hypothetical protein [K06683; EC 2.7.11.1]
